MapMan bin: Protein translocation > chloroplast > inner envelope TIC translocation system > co-chaperone (Tic40)
Species: Fragaria vesca
Database: MapMan bin assignment (PLAZA 5.0)
Identifier: 23.1.3.3
Parent bin: Protein translocation > chloroplast > inner envelope TIC translocation system

Genes assigned to this bin (2):
- FvH4_2g09382
- FvH4_7g07530
